Organism: Schrenkiella parvula
Source: MapMan bin assignment (PLAZA 5.0)

Genes assigned to this bin (1):
- Sp1g22670

MapMan bin: RNA biosynthesis > RNA polymerase II-dependent transcription > transcription co-activation > MEDIATOR complex > other components > component MED25
Identifier: 15.3.4.4.5.1
Parent bin: RNA biosynthesis > RNA polymerase II-dependent transcription > transcription co-activation > MEDIATOR complex > other components
